Galactose metabolism - Oceaniradius stylonematis
KEGG pathway ost00052
Organism: Oceaniradius stylonematis (Prokaryotes > Bacteria > Alphaproteobacteria > Oceaniradius)
Genes are placed on KEGG's reference pathway by orthology. The organism may not use every step.
Class: Metabolism > Carbohydrate metabolism

## Galactonate degradation, De Ley-Doudoroff pathway, galactonate => glycerate-3P (module M00552, complete in this genome)
1) D-Galactonate => 2-Dehydro-3-deoxy-D-galactonate. D-Galactonate <=> 2-Dehydro-3-deoxy-D-galactonate + H2O (R03033, EC 4.2.1.6). Catalysed by galactonate dehydratase: ABWH87_12480.
2) 2-Dehydro-3-deoxy-D-galactonate => 2-Dehydro-3-deoxy-6-phospho-D-galactonate. ATP + 2-Dehydro-3-deoxy-D-galactonate <=> ADP + 2-Dehydro-3-deoxy-6-phospho-D-galactonate (R03387, EC 2.7.1.58). Catalysed by 2-dehydro-3-deoxygalactonokinase: ABWH87_02045, ABWH87_15220.
3) 2-Dehydro-3-deoxy-6-phospho-D-galactonate => D-Glyceraldehyde 3-phosphate. 2-Dehydro-3-deoxy-6-phospho-D-galactonate <=> Pyruvate + D-Glyceraldehyde 3-phosphate (R01064, EC 4.1.2.21). Catalysed by 2-dehydro-3-deoxyphosphogalactonate aldolase: ABWH87_02050, ABWH87_15225.
4) D-Glyceraldehyde 3-phosphate => 3-Phospho-D-glyceroyl phosphate. D-Glyceraldehyde 3-phosphate + Orthophosphate + NAD+ <=> 3-Phospho-D-glyceroyl phosphate + NADH + H+ (R01061, EC 1.2.1.12, 1.2.1.59). Catalysed by glyceraldehyde 3-phosphate dehydrogenase (phosphorylating): gap (ABWH87_13820); glyceraldehyde-3-phosphate dehydrogenase (NAD(P)+) (phosphorylating): ABWH87_15010. Alternatively: D-Glyceraldehyde 3-phosphate + Orthophosphate + NADP+ <=> 3-Phospho-D-glyceroyl phosphate + NADPH + H+ (R01063, EC 1.2.1.59). Catalysed by glyceraldehyde-3-phosphate dehydrogenase (NAD(P)+) (phosphorylating): ABWH87_15010.
5) 3-Phospho-D-glyceroyl phosphate => 3-Phospho-D-glycerate. ATP + 3-Phospho-D-glycerate <=> ADP + 3-Phospho-D-glyceroyl phosphate (R01512, EC 2.7.2.3). Catalysed by phosphoglycerate kinase: ABWH87_13815.

## Galactose degradation, Leloir pathway, galactose => alpha-D-glucose-1P (module M00632, partly present)
1) D-Galactose <=> alpha-D-Galactose (R10619, EC 5.1.3.3). Catalysed by aldose 1-epimerase: ABWH87_04740.
2) alpha-D-Galactose => alpha-D-Galactose 1-phosphate. Reaction R01092. No gene is listed for this step.
3) alpha-D-Galactose 1-phosphate + UDP-glucose <=> UDP-alpha-D-galactose + D-Glucose 1-phosphate. Reaction R00955. No gene is listed for this step.
4) UDP-alpha-D-galactose <=> UDP-glucose. UDP-glucose <=> UDP-alpha-D-galactose (R00291, EC 5.1.3.2). Catalysed by UDP-glucose 4-epimerase: galE (ABWH87_14500).

## Further reactions
  Galactitol => D-Tagatose. Galactitol + NAD+ <=> D-Tagatose + NADH + H+ (R02928, EC 1.1.1.16). Catalysed by galactitol 2-dehydrogenase / sorbitol dehydrogenase: ABWH87_13010.
  D-Tagatose 6-phosphate <=> D-Tagatose 1,6-bisphosphate. D-Tagatose 6-phosphate + ATP <=> D-Tagatose 1,6-bisphosphate + ADP (R03236, EC 2.7.1.11). Catalysed by 6-phosphofructokinase 2: ABWH87_09285.
  D-Tagatose 6-phosphate <=> D-Tagatose 1,6-bisphosphate. CTP + D-Tagatose 6-phosphate <=> CDP + D-Tagatose 1,6-bisphosphate (R03237, EC 2.7.1.11). Catalysed by 6-phosphofructokinase 2: ABWH87_09285.
  D-Tagatose 6-phosphate <=> D-Tagatose 1,6-bisphosphate. UTP + D-Tagatose 6-phosphate <=> UDP + D-Tagatose 1,6-bisphosphate (R03238, EC 2.7.1.11). Catalysed by 6-phosphofructokinase 2: ABWH87_09285.
  D-Tagatose 6-phosphate <=> D-Tagatose 1,6-bisphosphate. ITP + D-Tagatose 6-phosphate <=> IDP + D-Tagatose 1,6-bisphosphate (R03239, EC 2.7.1.11). Catalysed by 6-phosphofructokinase 2: ABWH87_09285.
  D-Galactose => D-Galactono-1,4-lactone. D-Galactose + NAD+ <=> D-Galactono-1,4-lactone + NADH + H+ (R01094, EC 1.1.1.48). Catalysed by galactose dehydrogenase: ABWH87_02040.
  D-Galactose => D-Galactono-1,4-lactone. D-Galactose + NADP+ <=> D-Galactono-1,4-lactone + NADPH + H+ (R01097, EC 1.1.1.120, 1.1.1.48). Catalysed by galactose dehydrogenase: ABWH87_02040.
  alpha-D-Glucose <=> alpha-D-Glucose 6-phosphate. ATP + alpha-D-Glucose <=> ADP + alpha-D-Glucose 6-phosphate (R01786, EC 2.7.1.2). Catalysed by glucokinase: ABWH87_18050.
  Galactan => D-Galactose. Galactan + H2O <=> D-Galactose + Galactan (R01105, EC 3.2.1.23). Catalysed by beta-galactosidase: ABWH87_02060.
  alpha-D-Galactosyl-(1->3)-1D-myo-inositol <=> D-Galactose + myo-Inositol. alpha-D-Galactosyl-(1->3)-1D-myo-inositol + H2O <=> myo-Inositol + D-Galactose (R01194, EC 3.2.1.22). Catalysed by alpha-galactosidase: ABWH87_02035.
  Raffinose => Sucrose. Raffinose + H2O <=> D-Galactose + Sucrose (R01103, EC 3.2.1.22). Catalysed by alpha-galactosidase: ABWH87_02035.
  Sucrose => D-Glucose + D-Fructose. Sucrose + H2O <=> D-Fructose + D-Glucose (R00801, EC 3.2.1.20). Catalysed by alpha-glucosidase: ABWH87_02560.
  Melibiose => D-Galactose + D-Glucose. Melibiose + H2O <=> D-Galactose + D-Glucose (R01101, EC 3.2.1.22). Catalysed by alpha-galactosidase: ABWH87_02035.
  Stachyose => D-Galactose + Raffinose. Stachyose + H2O <=> Raffinose + D-Galactose (R03634, EC 3.2.1.22). Catalysed by alpha-galactosidase: ABWH87_02035.
  D-Gal alpha 1->6D-Gal alpha 1->6D-Glucose => Melibiose + D-Galactose. D-Gal alpha 1->6D-Gal alpha 1->6D-Glucose + H2O <=> D-Galactose + Melibiose (R05549, EC 3.2.1.22). Catalysed by alpha-galactosidase: ABWH87_02035.
  D-Glucose 1-phosphate <=> UDP-glucose. UTP + D-Glucose 1-phosphate <=> Diphosphate + UDP-glucose (R00289, EC 2.7.7.9). Catalysed by UTP--glucose-1-phosphate uridylyltransferase: ABWH87_14505.
  D-Glucose 1-phosphate <=> alpha-D-Glucose 6-phosphate (R00959, EC 5.4.2.2). Catalysed by phosphomannomutase / phosphoglucomutase: ABWH87_04155.
  3-beta-D-Galactosyl-sn-glycerol <=> Glycerol + D-Galactose. 3-beta-D-Galactosyl-sn-glycerol + H2O <=> D-Galactose + Glycerol (R01104, EC 3.2.1.22). Catalysed by alpha-galactosidase: ABWH87_02035.
  Epimelibiose <=> D-Mannose + D-Galactose. Epimelibiose + H2O <=> D-Mannose + D-Galactose (R01329, EC 3.2.1.22). Catalysed by alpha-galactosidase: ABWH87_02035.
  Melibiitol <=> D-Sorbitol + D-Galactose. Melibiitol + H2O <=> D-Sorbitol + D-Galactose (R02926, EC 3.2.1.22). Catalysed by alpha-galactosidase: ABWH87_02035.

## Modules complete in this genome
  Galactonate degradation, De Ley-Doudoroff pathway, galactonate => glycerate-3P (M00552)
